699240.12 (emmamglass/PATHGENN): Glycerophospholipid metabolism
Organism: Candidatus Lachnocurva vaginae
7 reactions and 5 genes.
The model file names no subsystems; reactions are grouped by the subsystem or pathway that their identifiers have in BiGG, VMH, KEGG or MetaCyc, so a group may be only a fragment of its pathway.
Identifiers like pxv:FXF36_11860 are KEGG genes, often of other species, which seem to stand in for this genome's matching genes.

1. CTP:phosphatidate cytidyltransferase, EC 2.7.7.41
   CTP + 1,2-diacyl-sn-glycerol 3-phosphate <=> CDP-diacylglycerol + PPi  (cytosol)
   Genes: pxv:FXF36_11860

2. CDPdiacylglycerol:sn-glycerol-3-phosphate 3-phosphatidyltransferase, EC 2.7.8.5
   Glycerol-3-phosphate + CDP-diacylglycerol <=> CMP + H+ + Phosphatidylglycerophosphate  (cytosol)
   Genes: rim:ROI_23560

3. Phosphatidylglycerophosphate phosphohydrolase, EC 3.1.3.27
   Phosphatidylglycerophosphate + H2O <=> Phosphate + Phosphatidylglycerol  (cytosol)
   Genes: sagm:BSA_17730

4. Phsophatidyl-L-serine carboxy-lyase, EC 4.1.1.65
   ps_BS + H+ <=> Phosphatidylethanolamine + CO2  (cytosol)
   Genes: lbj:LBJ_1632

5. 1.1.1.8-RXN, EC 1.1.1.94
   Glycerol-3-phosphate + NAD <=> NADH + H+ + Glycerone-phosphate  (cytosol)
   Genes: pxv:FXF36_12105

6. Glycerol-3-Phosphate Dehydrogenase (Nad(P)+)-(Nadp), EC 1.1.1.94
   NADP + Glycerol-3-phosphate <=> NADPH + H+ + Glycerone-phosphate  (cytosol)
   Genes: pxv:FXF36_12105

7. CTP:sn-glycerol-3-phosphate cytidylyltransferase, EC 2.7.7.39
   CTP + Glycerol-3-phosphate <=> CDPglycerol + PPi  (cytosol)

Genes: pxv:FXF36_11860, sagm:BSA_17730, lbj:LBJ_1632, pxv:FXF36_12105, rim:ROI_23560